Gut microbiome atlas model msp_1648, a genome-scale metabolic model of Peptoniphilus senegalensis (metagenomic species pangenome msp_1648): subsystems with one or two reactions
The model file names no subsystems; reactions are grouped by the subsystem or pathway that their identifiers have in BiGG, VMH, KEGG or MetaCyc, so a group may be only a fragment of its pathway.

(aminomethyl)phosphonate degradation
- H2O + PPi -> 2 Phosphate + 2 H+ in the cytosol. Pyrophosphate phosphohydrolase (EC 3.6.1.1), no gene assigned.

Nitrogen metabolism
- NADH + 2 H+ + Hydroxylamine -> H2O + NAD + NH3 in the cytosol. Ammonia:(acceptor) oxidoreductase (EC 1.7.1.10, 1.7.99.1), no gene assigned.
- ADP + Carbamoylphosphate -> ATP + H+ + Carbamate in the cytosol. ATP:carbamate phosphotransferase (EC 2.7.2.2), no gene assigned.

pyruvate fermentation to acetate and lactate I
- NAD + CoA + Pyruvate -> NADH + CO2 + Acetyl-CoA in the cytosol. pyruvate:NAD+ 2-oxidoreductase (CoA-acetylating) (EC 1.2.4.1, 1.8.1.4, 2.3.1.12, 1.2.1.51), no gene assigned.

D-Alanine metabolism
- L-Alanine <-> D-Alanine in the cytosol. L-Alanine racemase (EC 5.1.1.1), no gene assigned.
- ATP + 2 D-Alanine -> ADP + Phosphate + H+ + Ala-Ala in the cytosol. D-AlanineD-Alanine ligase (ADP-forming) (EC 6.3.2.4), no gene assigned.

superpathway of chorismate metabolism
- H2O + GTP -> Formate + H+ + 7,8-Dihydroneopterin 3'-triphosphate in the cytosol. GTP 7,8-8,9-dihydrolase (EC 3.5.4.16), no gene assigned.

Sulfur metabolism
- H2O + 3-phosphoadenylylsulfate -> Phosphate + H+ + APS in the cytosol. 3'-Phospho-5'-adenylyl sulfate 3'(2')-phosphohydrolase (EC 3.1.3.7), no gene assigned.
- H2O + O2 + Sulfite -> H2O2 + Sulfate + H+ in the cytosol. Sulfite:oxygen oxidoreductase (EC 1.8.3.1), no gene assigned.

S-methyl-5-thio-alpha-D-ribose 1-phosphate degradation II
- MTTL + O-Acetyl-L-homoserine -> Acetate + L-Methionine + H+ in the cytosol. O-Acetyl-L-homoserine acetate-lyase (adding methanethiol) (EC 2.5.1.49, 4.2.99.10), no gene assigned.

Carbon fixation in photosynthetic organisms
- D-fructose-6-phosphate + Glyceraldehyde3-phosphate <-> D-Xylulose5-phosphate + D-Erythrose4-phosphate in the cytosol. D-Fructose 6-phosphate:D-glyceraldehyde-3-phosphate glycolaldehyde (EC 2.2.1.1), no gene assigned.
- Sedoheptulose 1,7-bisphosphate <-> Glycerone-phosphate + D-Erythrose4-phosphate in the cytosol. Sedoheptulose 1,7-bisphosphate D-glyceraldehyde-3-phosphate-lyase (EC 4.1.2.13), no gene assigned.

Biotin metabolism
- PPi + Biotinyl-5-AMP -> ATP + H+ + BIOT in the cytosol. Biotin:CoA ligase (AMP-forming) (EC 6.2.1.11, 6.3.4.9, 6.3.4.10, 6.3.4.11, 6.3.4.15), no gene assigned.
- Biotinyl-5-AMP + Apo-[carboxylase] -> AMP + Holo-[carboxylase] in the cytosol. Biotinyl-5'-AMP:apo-[carboxylase] ligase (AMP-forming) (EC 6.3.4.9, 6.3.4.10, 6.3.4.11, 6.3.4.15), no gene assigned.

Fatty acid elongation
- CoA + 3-Oxohexanoyl-CoA -> Acetyl-CoA + Butyryl-CoA in the cytosol. Acetyl-CoA:acetyl-CoA C-acetyltransferase (EC 2.3.1.9, 2.3.1.16), no gene assigned.

Inositol phosphate metabolism
- H2O + Inositol 1-phosphate -> Phosphate + H+ + L-Inositol in the cytosol. myo-Inositol 1-phosphate phosphahydrolase (EC 3.1.3.25), no gene assigned.
- H2O + Inositol 4-phosphate -> Phosphate + H+ + L-Inositol in the cytosol. myo-Inositol 4-phosphate phosphahydrolase (EC 3.1.3.25), no gene assigned.

Sphingolipid metabolism
- H2O + Glucocerebroside -> D-Glucose + Ceramide in the cytosol. D-Glucosyl-N-acylsphingosine glucohydrolase (EC 3.2.1.45), no gene assigned.

sedoheptulose bisphosphate bypass
- ATP + Sedoheptulose7-phosphate -> ADP + Sedoheptulose 1,7-bisphosphate in the cytosol. ATP:Sedoheptulose 7-phosphate 1-phosphotransferase (EC 2.7.1.11), no gene assigned.

L-lysine biosynthesis I
- Pyruvate + L-Aspartate4-semialdehyde -> 2 H2O + H+ + Dihydrodipicolinate in the cytosol. L-Aspartate-4-semialdehyde hydro-lyase (adding pyruvate and (EC 4.2.1.52), no gene assigned.

C5-Branched dibasic acid metabolism
- Succinyl-CoA + Itaconate <-> Succinate + Itaconyl-CoA in the cytosol. Succinyl-CoA:citramalate CoA-transferase (EC 2.8.3.7), no gene assigned.

Tyrosine metabolism
- ATP + CoA + H+ + 4-Hydroxyphenylacetate -> PPi + AMP + 4-Hydroxyphenylacetyl-CoA in the cytosol. 4-Hydroxyphenylacetate:CoA ligase (AMP-forming) (EC 6.2.1.30, 6.2.1.-), no gene assigned.

Ascorbate and aldarate metabolism
- 2 H2O + NAD + Glucurone -> NADH + 3 H+ + D-Glucarate in the cytosol. D-Glucuronolactone:NAD+ oxidoreductase (EC 1.2.1.3), no gene assigned.
- H2O + L-Galactose 1-phosphate -> Phosphate + H+ + L-Galactose in the cytosol. rxn07489 (EC 3.1.3.-), no gene assigned.

methylglyoxal degradation VI
- NADH + H+ + D-Lactaldehyde -> NAD + (R)-1,2-Propanediol in the cytosol. (R)-Propane-1,2-diol:NAD+ oxidoreductase (EC 1.1.1.77), no gene assigned.

superpathway of seleno-compound metabolism
- O-Acetyl-L-serine + Selenide <-> Acetate + H+ + Selenocysteine in the cytosol. O3-Acetyl-L-serine acetate-lyase (adding hydrogen sulfide) (EC 2.5.1.47), no gene assigned.

Caprolactam degradation
- H2O + 2-Oxepanone -> H+ + 6-Hydroxyhexanoate in the cytosol. epsilon-Caprolactone lactonohydrolase (EC 3.1.1.17), no gene assigned.
- NADPH + H+ + 6-Oxohexanoate -> NADP + 6-Hydroxyhexanoate in the cytosol. 6-Hydroxyhexanoate:NADP+ oxidoreductase (EC 1.1.1.2), no gene assigned.

arachidonate metabolites biosynthesis
- H2O + Leukotriene C4 <-> L-Glutamate + LTD4 in the cytosol. (5-Glutamyl)-peptide:amino-acid 5-glutamyltransferase (EC 2.3.2.2), no gene assigned.

Cyanoamino acid metabolism
- L-Glutamate + L-3-Cyanoalanine <-> H2O + gamma-Glutamyl-beta-cyanoalanine in the cytosol. (5-Glutamyl)-peptide:amino-acid 5-glutamyltransferase (EC 2.3.2.2), no gene assigned.
- L-Glutamate + 3-Aminopropiononitrile <-> H2O + gamma-Glutamyl-3-aminopropiononitrile in the cytosol. gamma-Glutamyl-beta-aminopropiononitrile amidohydrolase (EC 2.3.2.2), no gene assigned.

D-Arginine and D-ornithine metabolism
- H2O + NADP + 2,4-Diaminopentanoate <-> NADPH + NH3 + H+ + 2-Amino-4-oxopentanoate in the cytosol. D-threo-2,4-diaminopentanoate:NADP+ oxidoreductase(phosphorylating) (EC 1.2.1.12, 1.4.1.12), no gene assigned.

Chlorocyclohexane and chlorobenzene degradation
- NAD + 2,5-Dichloro-2,5-cyclohexadiene-1,4-diol -> NADH + H+ + 2,5-Dichlorohydroquinone in the cytosol. 2,5-dichloro-2,5-cyclohexadiene-1,4-diol:NAD+ oxidoreductase (EC 1.3.1.-), no gene assigned.

Dioxin degradation
- H2O + 2-Hydroxy-6-oxo-(2'-aminophenyl)-hexa-2,4-dienoate -> H+ + Anthranilate + Oxopent-4-enoate in the cytosol. 2-Hydroxy-6-oxo-(2'-aminophenyl)-hexa-2,4-dienoate benzoylhydrolase (EC 3.7.1.-), no gene assigned.

poly(ribitol phosphate) wall teichoic acid biosynthesis I (B. subtilis)
- UDP-N-acetyl-D-mannosamine + Undecaprenyl diphospho N-acetyl-glucosamine <-> UDP + N-Acetyl-beta-D-mannosaminyl-1,4-N-acetyl-D- glucosaminyldiphosphoundecaprenol in the cytosol. UDP-N-acetyl-D-mannosamine:N-acetyl-beta-D- (EC 2.4.1.187), no gene assigned.

acetyl-CoA fermentation to butanoate II
- NADPH + H+ + Acetoacetyl-CoA -> NADP + 3-Hydroxybutanoyl-CoA in the cytosol. (S)-3-Hydroxybutanoyl-CoA:NADP+ oxidoreductase (EC 1.1.1.157), no gene assigned.

Aminobenzoate degradation
- H2O + Benzamide -> NH3 + Benzoate in the cytosol. Acylamide aminohydrolase (EC 3.5.1.4), no gene assigned.

Xylene degradation
- H2O + 2-Hydroxy-5-methyl-cis,cis-muconic semialdehyde -> Formate + H+ + 2-Hydroxy-cis-hex-2,4-dienoate in the cytosol. 2-Hydroxy-5-methyl-cis,cis-muconic-semialdehyde formylhydrolase (EC 3.7.1.9), no gene assigned.

Limonene and pinene degradation
- H2O + NAD + Perillaldehyde -> NADH + 2 H+ + Perillic acid in the cytosol. Aldehyde:NAD+ oxidoreductase (EC 1.2.1.3), no gene assigned.
- H2O + (4S,7R)-4-Isopropenyl-7-methyl-2-oxo-oxepanone -> (3S)-6-Hydroxy-3-isopropenyl-heptanoate in the cytosol. 4-isopropenyl-7-methyloxepan-2-one lactonohydrolase (EC 3.1.1.83), no gene assigned.

Phenylpropanoid biosynthesis
- S-Adenosyl-L-methionine + 5-Hydroxyferuloyl-CoA <-> S-Adenosyl-homocysteine + H+ + Sinapoyl-CoA in the cytosol. S-adenosyl-L-methionine:caffeoyl-CoA 3-O-methyltransferase (EC 2.1.1.104), no gene assigned.

Biosynthesis of ansamycins
- ribose-5-phosphate + Aminofructose 6-phosphate -> Sedoheptulose7-phosphate + Iminoerythrose 4-phosphate in the cytosol. sedoheptulose-7-phosphate:D-glyceraldehyde-3-phosphate (EC 2.2.1.1), no gene assigned.

Bisphenol degradation
- Acetate + Quinol -> H2O + 4-Hydroxyphenylacetate in the cytosol. aryl-ester hydrolase (EC 3.1.1.2), no gene assigned.

adenosylcobalamin biosynthesis II (aerobic)
- S-Adenosyl-homocysteine + H+ + Precorrin 2 -> S-Adenosyl-L-methionine + Precorrin 1 in the cytosol. S-adenosyl-L-methionine:precorrin-1 C-methyltransferase (EC 2.1.1.107), no gene assigned.
- S-Adenosyl-homocysteine + H+ + Precorrin 1 -> S-Adenosyl-L-methionine + UroporphyrinogenIII in the cytosol. S-adenosyl-L-methionine:uroporphyrinogen-III C-methyltransferase (EC 2.1.1.107), no gene assigned.

N-Glycan biosynthesis
- GDP-mannose + Dolichyl phosphate <-> GDP + Dolichyl phosphate D-mannose in the cytosol. GDPmannose:dolichyl-phosphate O-beta-D-mannosyltransferase (EC 2.4.1.83), no gene assigned.

S-adenosyl-L-methionine cycle I
- S-Ribosylhomocysteine -> Homocysteine + 4-5-dihydroxy-2-3-pentanedione in the cytosol. S-(5-deoxy-D-ribos-5-yl)-L-homocysteine homocysteine-lyase (EC 4.4.1.21), no gene assigned.

Ether lipid metabolism
- Acyl-CoA + 1-Alkyl-sn-glycero-3-phosphate -> CoA + 2-Acyl-1-alkyl-sn-glycero-3-phosphate in the cytosol. Acetyl-CoA:1-alkyl-sn-glycero-3-phosphate 2-O-acetyltransferase (EC 2.3.1.51), no gene assigned.

Glycosphingolipid biosynthesis - ganglio series
- H2O + GM2 -> N-Acetyl-D-chondrosamine + GM3 in the cytosol. N-Acetyl-D-galactosaminyl-(N-acetylneuraminyl)-D-galactosyl-D- (EC 3.2.1.52), no gene assigned.

Penicillin and cephalosporin biosynthesis
- H2O + Penam -> H+ + Penicilloic acid in the cytosol. Penicillin hydrolase (EC 3.5.2.6), no gene assigned.

UREA CYCLE
- 2 ATP + NH3 + H2CO3 -> 2 ADP + Phosphate + H+ + Carbamoylphosphate in the cytosol. rxn07456 (EC 6.3.5.5), no gene assigned.

vancomycin resistance I
- H2O + Ala-Ala <-> 2 D-Alanine in the cytosol. D-Ala-D-Ala dipeptidase (EC 3.4.13.22, 3.4.17.14), no gene assigned.

Biosynthesis of unsaturated fatty acids
- NADPH + H+ + 3-Oxostearoyl-CoA -> NADP + 3-Hydroxystearoyl-CoA in the cytosol. rxn07573 (EC 1.1.1.-), no gene assigned.

enterobacterial common antigen biosynthesis
- UDP-N-acetylglucosamine + Undecaprenylphosphate <-> UMP + Undecaprenyl diphospho N-acetyl-glucosamine in the cytosol. UDP-N-acetylglucosamine:undecaprenylphosphate N-acetylglucosamine -1-phosphate transferase (EC 2.7.8.33), no gene assigned.

superpathway of fatty acid biosynthesis II (plant)
- NADH + H+ + (2E)-Hexadecenoyl-[acp] -> NAD + Palmitoyl-ACP in the cytosol. enoyl-[acyl-carrier-protein] reductase (NADH) (n-C16:0) (EC 1.3.1.9), no gene assigned.

spermine and spermidine degradation I
- Acetyl-CoA + Spermidine -> CoA + H+ + N1-Acetylspermidine in the cytosol. Spermidine acetyltransferase (EC 2.3.1.57), no gene assigned.

superpathway of phospholipid biosynthesis I (bacteria)
- Glycerol-3-phosphate + strcoa -> CoA + 1-octadecanoyl-sn-glycerol 3-phosphate in the cytosol. stearoyl-glycerol-3-phosphate O-acyltransferase (EC 2.3.1.15), no gene assigned.

Arachidonic acid metabolism
- Leukotriene C4 + Amino acid <-> LTD4 + 5-L-Glutamyl amino acid in the cytosol. (5-Glutamyl)-peptide:amino-acid 5-glutamyltransferase (EC 2.3.2.2), no gene assigned.

ATP biosynthesis
- ADP [cytosol] + Phosphate [cytosol] + 4 H+ [extracellularC] -> H2O [cytosol] + ATP [cytosol] + 3 H+ [cytosol]. ATP synthase (four protons for one ATP) (periplasm) (EC 3.6.3.14, 7.1.2.2), no gene assigned.

L-leucine degradation I
- ADP + Phosphate + Isovaleryl-CoA -> ATP + CoA + Isovaleric acid in the cytosol. 4-Methyl-2-oxopentanoate:NAD+ oxidoreductase (EC 1.2.1.25), no gene assigned.